Organism: Halobaculum magnesiiphilum NBRC 109044, genome GCF_019823105.1 (Euryarchaeota); 6 of 15 orthologous groups of one pathway present.

- FabH, 3-oxoacyl-[acyl-carrier-protein] synthase III (COG0332; EC 2.3.1.41;EC 2.3.1.180): K6T50_RS17300 (WP_222609483.1, 344 aa)
- FabG, 3-oxoacyl-[acyl-carrier-protein] reductase (COG1028; EC 1.1.1.100): K6T50_RS03240 (WP_222607991.1, 274 aa), K6T50_RS03980 (WP_222608116.1, 259 aa), K6T50_RS04065 (WP_222608131.1, 289 aa), K6T50_RS04120 (WP_222608139.1, 265 aa), K6T50_RS05035 (WP_222608829.1, 292 aa), K6T50_RS07045 (WP_222608681.1, 243 aa), K6T50_RS09810 (WP_222606430.1, 260 aa), K6T50_RS11115 (WP_222606659.1, 244 aa), K6T50_RS13595 (WP_225935327.1, 288 aa), K6T50_RS14380 (WP_222607252.1, 230 aa), K6T50_RS15605 (WP_222609093.1, 237 aa), K6T50_RS15815 (WP_240009746.1, 226 aa), K6T50_RS17855 (WP_222609197.1, 251 aa)
- PaaJ, Acetyl-CoA acetyltransferase (COG0183; EC 2.3.1.9): K6T50_RS01680 (WP_222607720.1, 385 aa), K6T50_RS02050 (WP_222607779.1, 390 aa), K6T50_RS07995 (WP_222606109.1, 377 aa), K6T50_RS13550 (WP_222607102.1, 388 aa)
- FadB, 3-hydroxyacyl-CoA dehydrogenase (COG1250; EC 1.1.1.35): K6T50_RS02780 (WP_222607907.1, 285 aa), K6T50_RS03250 (WP_222607993.1, 659 aa), K6T50_RS05000 (WP_222608302.1, 309 aa)
- CaiD, Enoyl-CoA hydratase/carnithine racemase (COG1024; EC 4.2.1.17;EC 4.2.1.149): K6T50_RS01450 (WP_222607676.1, 245 aa), K6T50_RS03250 (WP_222607993.1, 659 aa), K6T50_RS04835 (WP_222608271.1, 270 aa), K6T50_RS04995 (WP_222608301.1, 277 aa), K6T50_RS05365 (WP_222608370.1, 258 aa), K6T50_RS07795 (WP_225935285.1, 226 aa)
- CaiA, Acyl-CoA dehydrogenase (COG1960; EC 1.3.99.-): K6T50_RS01550 (WP_225935348.1, 387 aa), K6T50_RS05290 (WP_222608356.1, 386 aa), K6T50_RS05445 (WP_222608385.1, 381 aa), K6T50_RS05850 (WP_222608460.1, 379 aa), K6T50_RS09990 (WP_222606463.1, 387 aa), K6T50_RS13575 (WP_222607107.1, 407 aa), K6T50_RS13585 (WP_222607109.1, 382 aa), K6T50_RS17290 (WP_222609481.1, 422 aa), K6T50_RS17565 (WP_222609529.1, 399 aa), K6T50_RS17740 (WP_222609178.1, 599 aa)
Not found in this genome: AccA (COG0825), AccB (COG0511), AccC (COG0439), AccD (COG0777), FabD (COG0331), FabA (COG0764), FabI (COG0623), FabB (COG0304), AcpP (COG0236)

Pathway or system: Fatty acids biosynthesis.
